L-methionine biosynthesis via de novo pathway in Pyxidicoccus fallax

Class: Amino-acid biosynthesis. Proteins placed by automatic annotation (unreviewed entries).

Sub-pathway: L-homoserine from L-aspartate
Step 1 of 3: aspartate kinase (EC 2.7.2.4). Genes: HG543_16275 (A0A848LBU9), HG543_49750 (A0A848LZC9), HG543_49450 (A0A848LZT8)
  L-aspartate + ATP = 4-phospho-L-aspartate + ADP [RHEA:23776]
Step 1 of 3: aspartate kinase (EC 2.7.2.4); homoserine dehydrogenase (EC 1.1.1.3). Genes: thrA (HG543_17530, A0A848LDX2), thrA (HG543_51945, A0A848M0N6)
  L-aspartate + ATP = 4-phospho-L-aspartate + ADP [RHEA:23776]
  L-homoserine + NAD(+) = L-aspartate 4-semialdehyde + NADH + H(+) [RHEA:15757]
  L-homoserine + NADP(+) = L-aspartate 4-semialdehyde + NADPH + H(+) [RHEA:15761]
Step 3 of 3: homoserine dehydrogenase (EC 1.1.1.3). Genes: HG543_41340 (A0A848LUH9)
  L-homoserine + NADP(+) = L-aspartate 4-semialdehyde + NADPH + H(+) [RHEA:15761]

Sub-pathway: L-methionine from L-homocysteine (MetH route)
Step 1 of 1: methionine synthase (EC 2.1.1.13). Genes: metH (HG543_45215, A0A848LWI6)
  (6S)-5-methyl-5,6,7,8-tetrahydrofolate + L-homocysteine = (6S)-5,6,7,8-tetrahydrofolate + L-methionine [RHEA:11172]

Sub-pathway: O-acetyl-L-homoserine from L-homoserine
Step 1 of 1: homoserine O-acetyltransferase (EC 2.3.1.31). Genes: metXA (HG543_26260, A0A848LKT5)
  L-homoserine + acetyl-CoA = O-acetyl-L-homoserine + CoA [RHEA:13701]

Not placed at a step:
Other members. Genes: asd (HG543_42170, A0A848LVE7)
